Nicotinate and nicotinamide metabolism in Elusimicrobia bacterium UBA1436 (metagenomic species pangenome msp_1280)
Subsystem of Gut microbiome atlas model msp_1280, a genome-scale metabolic model of Elusimicrobia bacterium UBA1436 (metagenomic species pangenome msp_1280). It holds 12 reactions.
The model file names no subsystems; reactions are grouped by the subsystem or pathway that their identifiers have in BiGG, VMH, KEGG or MetaCyc, so a group may be only a fragment of its pathway.

- ATP + NAD => NADP + ADP in the cytosol. ATP:NAD+ 2'-phosphotransferase (EC 2.7.1.23), no gene assigned.
- ATP + Nicotinamide ribonucleotide <=> NAD + PPi in the cytosol. ATP:nicotinamide-nucleotide adenylyltransferase (EC 2.7.7.1, 2.7.7.18), no gene assigned.
- O2 + L-Aspartate => H2O2 + H+ + Iminoaspartate in the cytosol. L-aspartate oxidase (EC 1.4.3.16), no gene assigned.
- Glycerone-phosphate + Iminoaspartate => 2 H2O + Phosphate + H+ + Quinolinate in the cytosol. quinolinate synthase (EC 2.5.1.72), no gene assigned.
- CO2 + PPi + Nicotinate ribonucleotide <=> 2 H+ + PRPP + Quinolinate in the cytosol. Nicotinate-nucleotide:pyrophosphate phosphoribosyltransferase (EC 2.4.2.19), no gene assigned.
- H2O + Nicotinamide ribonucleotide => NH3 + Nicotinate ribonucleotide in the cytosol. Nicotinamide-D-ribonucleotide amidohydrolase (EC 3.5.1.42), no gene assigned.
- ATP + Nicotinate ribonucleotide <=> PPi + Deamido-NAD in the cytosol. ATP:nicotinamide-nucleotide adenylyltransferase (EC 2.7.7.1, 2.7.7.18), no gene assigned.
- H2O + ATP + L-Glutamine + Deamido-NAD => NAD + PPi + AMP + L-Glutamate in the cytosol. Deamido-NAD+:L-glutamine amido-ligase (AMP-forming) (EC 6.3.5.1), no gene assigned.
- H2O + Nicotinate ribonucleotide => Phosphate + H+ + Nicotinate D-ribonucleoside in the cytosol. Nicotinate D-ribonucleotide phosphohydrolase (EC 3.1.3.5), no gene assigned.
- Phosphate + Nicotinate D-ribonucleoside <=> Niacin + Ribose 1-phosphate in the cytosol. Nicotinate D-ribonucleoside:orthophosphate ribosyltransferase (EC 2.4.2.1), no gene assigned.
- Phosphate + N-Ribosylnicotinamide <=> Nicotinamide + Ribose 1-phosphate in the cytosol. N-Ribosylnicotinamide:orthophosphate ribosyltransferase (EC 2.4.2.1), no gene assigned.
- H2O + Nicotinamide ribonucleotide => Phosphate + H+ + N-Ribosylnicotinamide in the cytosol. Nicotinamide ribonucleotide phosphohydrolase (EC 3.1.3.5), no gene assigned.